MapMan bin: Protein biosynthesis > organelle machinery > plastidial ribosome > large ribosomal subunit proteome > component psRPL28
Species: Secale cereale
Database: MapMan bin assignment (PLAZA 5.0)
Identifier: 17.7.2.1.24
Parent bin: Protein biosynthesis > organelle machinery > plastidial ribosome > large ribosomal subunit proteome

Genes assigned to this bin (1):
- GWHGASIY033244
